One subsystem of EMBL GEMs Acidovorax radicis N35, a genome-scale metabolic model of Acidovorax radicis N35: 9 reactions and 3 genes.
The model file names no subsystems; reactions are grouped by the subsystem or pathway that their identifiers have in BiGG, VMH, KEGG or MetaCyc, so a group may be only a fragment of its pathway.

1. Arginase, EC 3.5.3.1
   L-Arginine + H2O => Urea + L Ornithine  (cytosol)
   Genes: WP_010464227.1

2. Ornithine transacetylase, EC 2.3.1.35
   N2-Acetyl-L-ornithine + L-Glutamate <=> N-Acetyl-L-glutamate + L Ornithine  (cytosol)

3. Dihydroxy acid dehydratase  2 3 dihydroxy 3 methylpentanoate
   (R)-2,3-Dihydroxy-3-methylpentanoate => H2O + R 2 Oxo 3 methylpentanoate  (cytosol)
   Genes: WP_010459286.1

4. Isoleucine dehydrogenase, EC 1.4.1.20, 1.4.1.9
   H2O + L-Isoleucine + Nicotinamide adenine dinucleotide <=> H+ + Nicotinamide adenine dinucleotide - reduced + Ammonium + R 2 Oxo 3 methylpentanoate  (cytosol)

5. Formimidoylglutamase, EC 3.5.3.8
   H2O + N-Formimidoyl-L-glutamate => L-Glutamate + Formamide  (cytosol)

6. Methylmalonate semialdehyde dehydrogenase  acylating
   Coenzyme A + Nicotinamide adenine dinucleotide + S Methylmalonate semialdehyde => CO2 + Nicotinamide adenine dinucleotide - reduced + Propanoyl-CoA  (cytosol)

7. 5 deoxyribos 5 ylhomocysteinase, EC 4.4.1.21
   H2O + S-Ribosyl-L-homocysteine => L-Homocysteine + D-Ribose  (cytosol)

8. L methionine S oxide reductase  trdrd, EC 1.8.4.13, 1.8.4.14
   Reduced thioredoxin + L Methionine S oxide => H2O + L-Methionine + Oxidized thioredoxin  (cytosol)
   Genes: WP_010458277.1

9. L methionine S oxide reductase  H2O2
   Hydrogen peroxide + L-Methionine => H2O + L Methionine S oxide  (cytosol)
   Genes: WP_010458277.1

Genes: WP_010464227.1, WP_010459286.1, WP_010458277.1

Subsystem: Amino acids and related molecules